L-leucine biosynthesis in Photobacterium proteolyticum

Class: Amino-acid biosynthesis. Proteins placed by automatic annotation (unreviewed entries).

Sub-pathway: L-leucine from 3-methyl-2-oxobutanoate
Step 1 of 4: 2-isopropylmalate synthase (EC 2.3.3.13). Genes: leuA (BIT28_02420, A0A1Q9GS69)
  3-methyl-2-oxobutanoate + acetyl-CoA + H2O = (2S)-2-isopropylmalate + CoA + H(+) [RHEA:21524]
Step 2 of 4: 3-isopropylmalate dehydratase (EC 4.2.1.33). Genes: leuC (BIT28_02410, A0A1Q9GS42), leuD (BIT28_02405, A0A1Q9GS45)
  (2R,3S)-3-isopropylmalate = (2S)-2-isopropylmalate [RHEA:32287]
Step 3 of 4: 3-isopropylmalate dehydrogenase (EC 1.1.1.85). Genes: leuB (BIT28_02415, A0A1Q9GS53)
  (2R,3S)-3-isopropylmalate + NAD(+) = 4-methyl-2-oxopentanoate + CO2 + NADH [RHEA:32271]
Step 4 of 4: branched-chain-amino-acid transaminase (EC 2.6.1.42). Genes: ilvE (BIT28_08470, A0A1Q9H0U3)
  L-leucine + 2-oxoglutarate = 4-methyl-2-oxopentanoate + L-glutamate [RHEA:18321]
  L-valine + 2-oxoglutarate = 3-methyl-2-oxobutanoate + L-glutamate [RHEA:24813]
  L-isoleucine + 2-oxoglutarate = (S)-3-methyl-2-oxopentanoate + L-glutamate [RHEA:24801]
